# Cationic antimicrobial peptide (CAMP) resistance - Candidatus Vallotiella hemipterorum
KEGG pathway vtr01503
Organism: Candidatus Vallotiella hemipterorum (Prokaryotes > Bacteria > Betaproteobacteria > Vallotiella)
The steps and any description are KEGG's general ones. This genome's genes are matched to them by orthology.
Class: Human Diseases > Drug resistance: antimicrobial

[Interactions and regulation (reference wiring, genes placed by orthology)]
  lpxA activates KDO2-lipid A.

[Genes]
  arnC (MYVALT_F_03500): Undecaprenyl-phosphate 4-deoxy-4-formamido-L-arabinose transferase [K10012; EC 2.4.2.53]
  arnD (MYVALT_F_03520): Probable 4-deoxy-4-formamido-L-arabinose-phosphoundecaprenol deformylase ArnD [K13014; EC 3.5.1.-]
  MYVALT_G_02810: Probable periplasmic serine endoprotease DegP-like [K04771; EC 3.4.21.107]
  MYVALT_G_00780: Thiol:disulfide interchange protein dsbA [K03673; EC 1.8.4.15]
  lpxA (MYVALT_F_03070): Acyl-[acyl-carrier-protein]--UDP-N-acetylglucosamine O-acyltransferase [K00677; EC 2.3.1.129]
